Trehalose biosynthesis in Natrinema pallidum

Class: Glycan biosynthesis. Proteins placed by automatic annotation (unreviewed entries).

Member: trehalose-phosphatase (EC 3.1.3.12). Genes: otsB (FGF80_04540, A0A4P9TEK2)
  alpha,alpha-trehalose 6-phosphate + H2O = alpha,alpha-trehalose + phosphate [RHEA:23420]
